Siroheme biosynthesis in Microbispora triticiradicis

Class: Porphyrin-containing compound metabolism. Proteins placed by automatic annotation (unreviewed entries).

Sub-pathway: sirohydrochlorin from precorrin-2
Step 1 of 1: precorrin-2 dehydrogenase (EC 1.3.1.76). Genes: cobA (FED44_22940, A0A5R8YSD9)
  precorrin-2 + NAD(+) = sirohydrochlorin + NADH + 2 H(+) [RHEA:15613]
